Protein biosynthesis > ribosome biogenesis > large ribosomal subunit (LSU) > LSU proteome > component RPL37a
Avicennia marina, MapMan bin assignment (PLAZA 5.0)

Identifier: 17.1.2.1.40
Parent bin: Protein biosynthesis > ribosome biogenesis > large ribosomal subunit (LSU) > LSU proteome

Genes assigned to this bin (2):
- MSTRG.28137
- MSTRG.20667
